Cell wall organisation > cell wall proteins > hydroxyproline-rich glycoprotein activities > arabinogalactan-protein activities > Fasciclin-type arabinogalactan protein activities > Fasciclin-type arabinogalactan protein *(FLA11)
Solanum tuberosum, MapMan bin assignment (Mercator4 v7, UniTato)

Identifier: 21.4.1.1.2.2
Parent bin: Cell wall organisation > cell wall proteins > hydroxyproline-rich glycoprotein activities > arabinogalactan-protein activities > Fasciclin-type arabinogalactan protein activities

Genes assigned to this bin (6):
- Soltu.DM.07G020320
- Soltu.DM.10G024090
- Soltu.DM.09G006020
- Soltu.DM.06G030590
- Soltu.DM.09G006000
- Soltu.DM.11G022620
